DTTP biosynthesis in Phnomibacter ginsenosidimutans

Class: Pyrimidine metabolism. Proteins placed by automatic annotation (unreviewed entries).

Member: thymidylate synthase (EC 2.1.1.45). Genes: thyA (GLV81_10805, A0A6I6G8C8)
  dUMP + (6R)-5,10-methylene-5,6,7,8-tetrahydrofolate = 7,8-dihydrofolate + dTMP [RHEA:12104]
